Dimethylallyl diphosphate biosynthesis in Gemmobacter caeni

Class: Isoprenoid biosynthesis. Proteins placed by automatic annotation (unreviewed entries).

Sub-pathway: dimethylallyl diphosphate from (2E)-4-hydroxy-3-methylbutenyl diphosphate
Step 1 of 1: 4-hydroxy-3-methylbut-2-enyl diphosphate reductase (EC 1.17.7.4). Genes: ispH (C8N34_10330, A0A2T6B622)
  dimethylallyl diphosphate + 2 oxidized [2Fe-2S]-[ferredoxin] + H2O = (2E)-4-hydroxy-3-methylbut-2-enyl diphosphate + 2 reduced [2Fe-2S]-[ferredoxin] + 2 H(+) [RHEA:24825]
  isopentenyl diphosphate + 2 oxidized [2Fe-2S]-[ferredoxin] + H2O = (2E)-4-hydroxy-3-methylbut-2-enyl diphosphate + 2 reduced [2Fe-2S]-[ferredoxin] + 2 H(+) [RHEA:24488]
